A KEGG organism pathway
Organism: Azospirillum thermophilum (Prokaryotes > Bacteria > Alphaproteobacteria > Azospirillum)
Derived from the reference map by orthology, which does not show that the pathway is active here.

Reaction sequence 1:
1. 3-Methyl-2-oxobutanoic acid + Acetyl-CoA => alpha-Isopropylmalate. alpha-Isopropylmalate + CoA <=> Acetyl-CoA + 3-Methyl-2-oxobutanoic acid + H2O (R01213, EC 2.3.3.13). Catalysed by 2-isopropylmalate synthase: leuA (DEW08_10990), DEW08_15110.
2. alpha-Isopropylmalate <=> (2R,3S)-3-Isopropylmalate. alpha-Isopropylmalate <=> 2-Isopropylmaleate + H2O (R03968, EC 4.2.1.33). Catalysed by 3-isopropylmalate/(R)-2-methylmalate dehydratase large subunit: leuC (DEW08_09715); 3-isopropylmalate/(R)-2-methylmalate dehydratase small subunit: leuD (DEW08_16575). Then: (2R,3S)-3-Isopropylmalate <=> 2-Isopropylmaleate + H2O (R04001, EC 4.2.1.33). Catalysed by 3-isopropylmalate/(R)-2-methylmalate dehydratase large subunit: leuC; 3-isopropylmalate/(R)-2-methylmalate dehydratase small subunit: leuD.
3. (2R,3S)-3-Isopropylmalate => 4-Methyl-2-oxopentanoate. (2R,3S)-3-Isopropylmalate + NAD+ <=> (2S)-2-Isopropyl-3-oxosuccinate + NADH + H+ (R04426, EC 1.1.1.85). Catalysed by 3-isopropylmalate dehydrogenase: leuB (DEW08_16570). Then: 4-Methyl-2-oxopentanoate + CO2 <=> (2S)-2-Isopropyl-3-oxosuccinate (R01652). Non-enzymatic.

Reaction sequence 2 (genes listed for only part of it):
1. Pyruvate => (S)-2-Acetolactate. (S)-2-Acetolactate + CO2 <=> 2 Pyruvate (R00226, EC 2.2.1.6). Catalysed by acetolactate synthase I/II/III large subunit: DEW08_11890, DEW08_28590; acetolactate synthase I/III small subunit: DEW08_11895.
2. (S)-2-Acetolactate <=> 3-Hydroxy-3-methyl-2-oxobutanoic acid (R05071, EC 1.1.1.86). Catalysed by ketol-acid reductoisomerase: DEW08_11910.
3. 3-Hydroxy-3-methyl-2-oxobutanoic acid <=> (R)-2,3-Dihydroxy-3-methylbutanoate. (R)-2,3-Dihydroxy-3-methylbutanoate + NADP+ <=> 3-Hydroxy-3-methyl-2-oxobutanoic acid + NADPH + H+ (R04440, EC 1.1.1.86). Catalysed by ketol-acid reductoisomerase: DEW08_11910.
Alternative to steps 2-3: (S)-2-Acetolactate => (R)-2,3-Dihydroxy-3-methylbutanoate. (R)-2,3-Dihydroxy-3-methylbutanoate + NADP+ <=> (S)-2-Acetolactate + NADPH + H+ (R04439, EC 1.1.1.86). Catalysed by ketol-acid reductoisomerase: DEW08_11910.
4. (R)-2,3-Dihydroxy-3-methylbutanoate => 3-Methyl-2-oxobutanoic acid. Reaction R04441. No gene is listed for this step.
5. 3-Methyl-2-oxobutanoic acid => L-Valine. L-Valine + 2-Oxoglutarate <=> 3-Methyl-2-oxobutanoic acid + L-Glutamate (R01214, EC 2.6.1.42). Catalysed by branched-chain amino acid aminotransferase: DEW08_16400.
6. New starting compound: 2-Oxobutanoate => (S)-2-Aceto-2-hydroxybutanoate. Pyruvate + 2-Oxobutanoate <=> (S)-2-Aceto-2-hydroxybutanoate + CO2 (R08648, EC 2.2.1.6). Catalysed by acetolactate synthase I/II/III large subunit: DEW08_11890, DEW08_28590; acetolactate synthase I/III small subunit: DEW08_11895.
7. (S)-2-Aceto-2-hydroxybutanoate <=> (R)-3-Hydroxy-3-methyl-2-oxopentanoate (R05069, EC 1.1.1.86). Catalysed by ketol-acid reductoisomerase: DEW08_11910.
8. (R)-3-Hydroxy-3-methyl-2-oxopentanoate <=> (R)-2,3-Dihydroxy-3-methylpentanoate. (R)-2,3-Dihydroxy-3-methylpentanoate + NADP+ <=> (R)-3-Hydroxy-3-methyl-2-oxopentanoate + NADPH + H+ (R05068, EC 1.1.1.86). Catalysed by ketol-acid reductoisomerase: DEW08_11910.
9. (R)-2,3-Dihydroxy-3-methylpentanoate => (S)-3-Methyl-2-oxopentanoic acid. Reaction R05070. No gene is listed for this step.
10. (S)-3-Methyl-2-oxopentanoic acid => L-Isoleucine. L-Isoleucine + 2-Oxoglutarate <=> (S)-3-Methyl-2-oxopentanoic acid + L-Glutamate (R02199, EC 2.6.1.42). Catalysed by branched-chain amino acid aminotransferase: DEW08_16400.

Reaction sequence 3 (genes listed for only part of it):
1. Pyruvate => (R)-2-Methylmalate. Reaction R07399. No gene is listed for this step.
2. (R)-2-Methylmalate => 2-Methylmaleate. (R)-2-Methylmalate <=> 2-Methylmaleate + H2O (R03896, EC 4.2.1.35). Catalysed by 3-isopropylmalate/(R)-2-methylmalate dehydratase large subunit: leuC; 3-isopropylmalate/(R)-2-methylmalate dehydratase small subunit: leuD.
3. 2-Methylmaleate => D-erythro-3-Methylmalate. 2-Methylmaleate + H2O <=> D-erythro-3-Methylmalate (R03898, EC 4.2.1.35). Catalysed by 3-isopropylmalate/(R)-2-methylmalate dehydratase large subunit: leuC; 3-isopropylmalate/(R)-2-methylmalate dehydratase small subunit: leuD.
4. D-erythro-3-Methylmalate => 2-Oxobutanoate. 2-Oxobutanoate + CO2 + NADH + H+ <=> D-erythro-3-Methylmalate + NAD+ (R00994, EC 1.1.1.85). Catalysed by 3-isopropylmalate dehydrogenase: leuB.

Further reactions:
L-Threonine => 2-Oxobutanoate. L-Threonine <=> 2-Oxobutanoate + Ammonia (R00996, EC 4.3.1.19). Catalysed by threonine dehydratase: DEW08_00130.
3-Methyl-2-oxobutanoic acid => L-Valine. L-Valine + H2O + NAD+ <=> 3-Methyl-2-oxobutanoic acid + Ammonia + NADH + H+ (R01434, EC 1.4.1.9). Catalysed by leucine dehydrogenase: DEW08_00590.
(S)-3-Methyl-2-oxopentanoic acid => L-Isoleucine. L-Isoleucine + NAD+ + H2O <=> (S)-3-Methyl-2-oxopentanoic acid + Ammonia + NADH + H+ (R02196, EC 1.4.1.9). Catalysed by leucine dehydrogenase: DEW08_00590.
L-Leucine <=> 4-Methyl-2-oxopentanoate. L-Leucine + H2O + NAD+ <=> 4-Methyl-2-oxopentanoate + Ammonia + NADH + H+ (R01088, EC 1.4.1.9). Catalysed by leucine dehydrogenase: DEW08_00590.
L-Leucine <=> 4-Methyl-2-oxopentanoate. L-Leucine + 2-Oxoglutarate <=> 4-Methyl-2-oxopentanoate + L-Glutamate (R01090, EC 2.6.1.42). Catalysed by branched-chain amino acid aminotransferase: DEW08_16400.

Name of this pathway: Valine, leucine and isoleucine biosynthesis - Azospirillum thermophilum
KEGG pathway azz00290
Class: Metabolism > Amino acid metabolism

Modules complete in this genome:
Leucine biosynthesis, 2-oxoisovalerate => 2-oxoisocaproate (M00432)
